A KEGG organism pathway
Organism: Romboutsia hominis (Prokaryotes > Bacteria > Clostridia > Romboutsia)
The steps and any description are KEGG's general ones. This genome's genes are matched to them by orthology.
Only part of this genome's gene assignments is listed here.

[Genes]
* FRIFI_0109: DNA ligase (NAD+) [K01972; EC 6.5.1.2]
* FRIFI_0475: DNA polymerase I [K02335; EC 2.7.7.7]
* FRIFI_2562: ATP-dependent DNA helicase PcrA [K03657; EC 5.6.2.4]
* FRIFI_0080: excinuclease ABC subunit A [K03701]
* FRIFI_0079: excinuclease ABC subunit B [K03702]
* FRIFI_0030: transcription-repair coupling factor (superfamily II helicase) [K03723; EC 5.6.2.4]

This pathway is Nucleotide excision repair - Romboutsia hominis.
KEGG pathway rhom03420
Class: Genetic Information Processing > Replication and repair
